Vitamins and Cofactor Biosynthesis in Sulfitobacter guttiformis KCTC 32187
Subsystem of EMBL GEMs Sulfitobacter guttiformis KCTC 32187, a genome-scale metabolic model of Sulfitobacter guttiformis KCTC 32187. It holds 3 reactions and 3 genes.
The model file names no subsystems; reactions are grouped by the subsystem or pathway that their identifiers have in BiGG, VMH, KEGG or MetaCyc, so a group may be only a fragment of its pathway.

1. Acyl Carrier Protein Synthase (ACPS), EC 3.6.1.-
   CoA + H2O => 2 H+ + Pantetheine 4'-phosphate + Adenosine 3',5'-bisphosphate  (cytosol)
   Genes: WP_025063931.1

2. Oxygen Independent coproporphyrinogen-III oxidase (CPPPGOAN2)
   2 S-Adenosyl-L-methionine + Coproporphyrinogen III + 2 NADPH + 2 Ferredoxin (oxidized form 4:2) => 2 CO2 + 2 5'-Deoxyadenosine + 2 H+ + 2 L-Methionine + 2 NADP+ + Protoporphyrinogen IX + 2 Ferredoxin (reduced form 4:2)  (cytosol)
   Genes: WP_025063948.1

3. Phosphopantothenate-cysteine ligase (PPNCL), EC 6.3.2.5
   D-4'-Phosphopantothenate + CTP + L-Cysteine => N-((R)-4-Phosphopantothenoyl)-L-cysteine + CDP + H+ + Phosphate  (cytosol)
   Genes: WP_025064337.1